L-asparagine biosynthesis in Anaerococcus vaginalis ATCC 51170

Class: Amino-acid biosynthesis. Proteins placed by automatic annotation (unreviewed entries).

Sub-pathway: L-asparagine from L-aspartate (ammonia route)
Step 1 of 1: aspartate--ammonia ligase (EC 6.3.1.1). Genes: asnA (HMPREF0078_0261, C7HSL1)
  L-aspartate + NH4(+) + ATP = L-asparagine + AMP + diphosphate + H(+) [RHEA:11372]
